1907662.33 (emmamglass/ProbioticsAndWomensHealth): Thiamine metabolism
Organism: Raoultibacter timonensis
10 reactions and 11 genes.
The model file names no subsystems; reactions are grouped by the subsystem or pathway that their identifiers have in BiGG, VMH, KEGG or MetaCyc, so a group may be only a fragment of its pathway.
Identifiers like ele:Elen_2537 are KEGG genes, often of other species, which seem to stand in for this genome's matching genes.

1. 1-Deoxy-D-Xylulose-5-Phosphate Synthase, EC 2.2.1.7
   Pyruvate + H+ + Glyceraldehyde3-phosphate → 1-deoxy-D-xylulose5-phosphate + CO2  (cytosol)
   Genes: ele:Elen_2537

2. Hydroxyethylthiazole Kinase, EC 2.7.1.50
   4-Methyl-5--2-hydroxyethyl-thiazole + ATP ⇌ ADP + H+ + 4-Methyl-5--2-phosphoethyl-thiazole  (cytosol)
   Genes: ele:Elen_2063 or lros:LROSL1_1279

3. Tmp-Ppase, EC 2.5.1.3
   4-Methyl-5--2-phosphoethyl-thiazole + 4-Amino-2-methyl-5-diphosphomethylpyrimidine + H+ ⇌ PPi + Thiamine phosphate  (cytosol)
   Genes: ele:Elen_2062

4. Rxnqt-4191.D, EC 3.1.3.-, 3.1.3.100, 3.1.3.2
   Thiamine phosphate + H2O → Phosphate + H+ + Thiamin  (cytosol)
   Genes: psuu:Psuf_007680 or eav:EH197_17395 or ele:Elen_3056

5. Thiamine Pyrophosphokinase, EC 2.7.6.2
   Thiamin + ATP ⇌ TPP + AMP + H+  (cytosol)
   Genes: eyy:EGYY_09710

6. Thiamin Diphosphate Phosphohydrolase, EC 3.6.1.15
   H2O + TPP ⇌ Phosphate + H+ + Thiamine phosphate  (cytosol)
   Genes: psuu:Psuf_007680 or eav:EH197_17395 or ele:Elen_3056

7. ATP:thiamine phosphotransferase, EC 2.7.1.89
   ADP + Thiamine phosphate → ATP + Thiamin  (cytosol)
   Genes: awd:AWOD_I_1132

8. ATP:thiamin-phosphate phosphotransferase, EC 2.7.4.16
   ATP + Thiamine phosphate → ADP + TPP  (cytosol)
   Genes: vbl:L21SP4_01416

9. Hydroxymethylpyrimidine Kinase (Phosphorylating), EC 2.7.1.49
   Toxopyrimidine + ATP ⇌ ADP + H+ + 4-Amino-5-phosphomethyl-2-methylpyrimidine  (cytosol)
   Genes: ele:Elen_2061

10. Hydroxymethylpyrimidine Phosphokinase, EC 2.7.4.7
   4-Amino-5-phosphomethyl-2-methylpyrimidine + ATP ⇌ ADP + 4-Amino-2-methyl-5-diphosphomethylpyrimidine  (cytosol)
   Genes: ele:Elen_2061

Genes: eyy:EGYY_09710, ele:Elen_2537, psuu:Psuf_007680, eav:EH197_17395, ele:Elen_3056, ele:Elen_2062, ele:Elen_2063, lros:LROSL1_1279, ele:Elen_2061, awd:AWOD_I_1132, vbl:L21SP4_01416